A KEGG organism pathway
Organism: Thiomicrolovo sulfuroxydans (Prokaryotes > Bacteria > Campylobacterota > Thiomicrolovo)
Derived from the reference map by orthology, which does not show that the pathway is active here.
Only part of this genome's gene assignments is listed here.

Reactions:
  Succinate <=> Fumarate. Quinone + Succinate <=> Hydroquinone + Fumarate (R02164, EC 1.3.5.1). Catalysed by succinate dehydrogenase flavoprotein subunit: LOH54_00605, sdhA (LOH54_06260); succinate dehydrogenase iron-sulfur subunit: sdhB (LOH54_06255).
  Pyruvate => (S)-2-Acetolactate. (S)-2-Acetolactate + CO2 <=> 2 Pyruvate (R00226, EC 2.2.1.6). Catalysed by acetolactate synthase I/II/III large subunit: LOH54_05155; acetolactate synthase I/III small subunit: ilvN (LOH54_05160).
  (S)-2-Acetolactate => (R)-Acetoin. (S)-2-Acetolactate <=> (R)-Acetoin + CO2 (R02948, EC 4.1.1.5). Catalysed by acetolactate decarboxylase: budA (LOH54_07805).
  Pyruvate => Acetyl-CoA. 2 Reduced ferredoxin + Acetyl-CoA + CO2 + 2 H+ <=> 2 Oxidized ferredoxin + Pyruvate + CoA (R01196, EC 1.2.7.1, 1.2.7.11). Catalysed by pyruvate ferredoxin oxidoreductase alpha subunit: LOH54_01005; pyruvate ferredoxin oxidoreductase beta subunit: LOH54_01010; pyruvate ferredoxin oxidoreductase delta subunit: LOH54_01000; pyruvate ferredoxin oxidoreductase gamma subunit: LOH54_00995; 2-oxoglutarate/2-oxoacid ferredoxin oxidoreductase subunit alpha: LOH54_06710, LOH54_09335; 2-oxoglutarate/2-oxoacid ferredoxin oxidoreductase subunit beta: LOH54_06705, LOH54_09330; pyruvate-ferredoxin/flavodoxin oxidoreductase: nifJ (LOH54_10445).
  Glutaconyl-1-CoA => Crotonoyl-CoA. Glutaconyl-1-CoA <=> Crotonoyl-CoA + CO2 (R03028, EC 1.3.8.6, 7.2.4.5). Catalysed by carboxybiotin decarboxylase: LOH54_03770.

The pathway described above: Butanoate metabolism - Thiomicrolovo sulfuroxydans
KEGG pathway tsul00650
Class: Metabolism > Carbohydrate metabolism
